# amino acid metabolism > synthesis > aspartate family > asparagine

Organism: Eucalyptus grandis
Source: MapMan bin assignment (MapMan 3, Phytozome 201)

Genes assigned to this bin (1):
- asparagine

Identifier: 13.1.3.1.1001
Parent bin: amino acid metabolism > synthesis > aspartate family > asparagine
